Nucleotide Salvage Pathway in Sphingomonas indica Dd16
Subsystem of EMBL GEMs Sphingomonas indica Dd16, a genome-scale metabolic model of Sphingomonas indica Dd16. It holds 52 reactions and 30 genes.
The model file names no subsystems; reactions are grouped by the subsystem or pathway that their identifiers have in BiGG, VMH, KEGG or MetaCyc, so a group may be only a fragment of its pathway.

- Adenine + H+ + H2O => Hypoxanthine + Ammonium in the cytosol. Adenine deaminase (EC 3.5.4.2), no gene assigned.
- H2O + Hypoxanthine + NAD+ => H+ + NADH + Xanthine in the cytosol. Hypoxanthine dehydrogenase (EC 1.17.1.4), encoded by WP_085218468.1.
- H2O + NAD+ + Xanthine => H+ + NADH + Urate in the cytosol. Xanthine dehydrogenase (EC 1.17.1.4), encoded by WP_085218468.1.
- AMP + ATP <=> 2 ADP in the cytosol. Adenylate kinase (EC 2.7.4.3), encoded by WP_085218221.1.
- AMP + GTP <=> ADP + GDP in the cytosol. Adentylate kinase (GTP) (EC 2.7.4.4), encoded by WP_085218221.1.
- ATP => CAMP + Diphosphate in the cytosol. Adenylate cyclase (EC 4.6.1.1), encoded by WP_085218600.1.
- CAMP + H2O => AMP + H+ in the cytosol. 3',5'-cyclic-nucleotide phosphodiesterase (EC 3.1.4.53), encoded by WP_085217942.1 or WP_085218590.1.
- Adenosine + ATP => ADP + AMP + H+ in the cytosol. Adenosine kinase (EC 2.7.1.74), encoded by WP_085217263.1 or WP_085218221.1.
- Adenine + 5-Phospho-alpha-D-ribose 1-diphosphate => AMP + Diphosphate in the cytosol. Adenine phosphoribosyltransferase (EC 2.4.2.8), no gene assigned.
- ATP + H+ + H2O => ITP + Ammonium in the cytosol. ATP amine hydrolysis (spontaneous) (EC 3.5.4.18), spontaneous (no gene).
- AMP + ITP <=> ADP + IDP in the cytosol. Adentylate kinase (ITP), encoded by WP_085218221.1.
- H2O + ITP => H+ + IMP + Diphosphate in the cytosol. Nucleoside triphosphate pyrophosphorylase (itp) (EC 3.6.1.8), encoded by WP_085219094.1.
- ATP + CMP <=> ADP + CDP in the cytosol. Cytidylate kinase (CMP) (EC 2.7.4.25), encoded by WP_085219141.1 or WP_085219655.1.
- ATP + CDP <=> ADP + CTP in the cytosol. Nucleoside-diphosphate kinase (ATP:CDP) (EC 2.7.4.6), encoded by WP_085219730.1.
- CTP + H2O => CMP + H+ + Diphosphate in the cytosol. Nucleoside triphosphate pyrophosphorylase (ctp) (EC 3.6.1.8), encoded by WP_085219049.1 or WP_085219564.1.
- CDP + Reduced thioredoxin => DCDP + H2O + Oxidized thioredoxin in the cytosol. Ribonucleoside-diphosphate reductase (CDP) (EC 1.17.4.1), encoded by WP_085219273.1.
- ATP + DCMP <=> ADP + DCDP in the cytosol. Cytidylate kinase (dCMP) (EC 2.7.4.25), encoded by WP_085219141.1 or WP_085219655.1.
- ATP + DCDP <=> ADP + DCTP in the cytosol. Nucleoside-diphosphate kinase (ATP:dCDP) (EC 2.7.4.6), encoded by WP_085219730.1.
- DCTP + H+ + H2O => DUTP + Ammonium in the cytosol. DCTP deaminase (EC 3.5.4.13), encoded by WP_085219243.1.
- DUTP + H2O => DUMP + H+ + Diphosphate in the cytosol. DUTP diphosphatase (EC 3.6.1.23), encoded by WP_085217153.1.
- DUMP + 5,10-Methylenetetrahydrofolate => 7,8-Dihydrofolate + DTMP in the cytosol. Thymidylate synthase (EC 2.1.1.45), encoded by WP_085218383.1.
- ATP + DTMP <=> ADP + DTDP in the cytosol. DTMP kinase (EC 2.7.4.9), encoded by WP_085219043.1.
- ATP + DTDP <=> ADP + DTTP in the cytosol. Nucleoside-diphosphate kinase (ATP:dTDP) (EC 2.7.4.6), encoded by WP_085219730.1.
- DTTP + H2O => DTMP + H+ + Diphosphate in the cytosol. Nucleoside triphosphate pyrophosphorylase (dttp) (EC 3.6.1.19), encoded by WP_085219049.1.
- ATP + DUDP <=> ADP + DUTP in the cytosol. Nucleoside-diphosphate kinase (ATP:dUDP) (EC 2.7.4.6), encoded by WP_085219730.1.
- DCTP + H2O => DCMP + H+ + Diphosphate in the cytosol. Nucleoside triphosphate pyrophosphorylase (dctp) (EC 3.6.1.65), encoded by WP_085219049.1 or WP_085219564.1.
- 2 GTP => 2 Diphosphate + Cyclic diguanosine monophosphate in the cytosol. Diguanylate cyclase, encoded by WP_085217358.1 or WP_085217557.1 or WP_085218186.1 or WP_085218482.1 or WP_085218656.1 or WP_085219001.1 or WP_085219052.1 or WP_085219534.1.
- GTP + H+ + H2O => Ammonium + XTP in the cytosol. GTP amine hydrolysis (spontaneous), spontaneous (no gene).
- H2O + XTP => H+ + Diphosphate + Xanthosine 5'-phosphate in the cytosol. Nucleoside triphosphate pyrophosphorylase (xtp) (EC 3.6.1.66), encoded by WP_085219094.1.
- H2O + 5-Phosphoguanylyl(3->5)guanosine => 2 GMP + H+ in the cytosol. Linear diguanylate phosphodiesterase, no gene assigned.
- ATP + GMP <=> ADP + GDP in the cytosol. Guanylate kinase (GMP:ATP) (EC 2.7.4.8), encoded by WP_085218470.1.
- ATP + GDP <=> ADP + GTP in the cytosol. Nucleoside-diphosphate kinase (ATP:GDP) (EC 2.7.4.6), encoded by WP_085219730.1.
- ATP + UDP <=> ADP + UTP in the cytosol. Nucleoside-diphosphate kinase (ATP:UDP) (EC 2.7.4.6), encoded by WP_085219730.1.
- H2O + UTP => H+ + Diphosphate + UMP in the cytosol. Nucleoside triphosphate pyrophosphorylase (utp) (EC 3.6.1.8), encoded by WP_085219049.1.
- H2O + UMP => Phosphate + Uridine in the cytosol. 5'-nucleotidase (UMP) (EC 3.1.3.5), encoded by WP_085217999.1.
- Phosphate + Uridine <=> Alpha-D-Ribose 1-phosphate + Uracil in the cytosol. Pyrimidine-nucleoside phosphorylase (uracil) (EC 2.4.2.3), no gene assigned.
- ATP + UMP <=> ADP + UDP in the cytosol. UMP kinase (EC 2.7.4.4), encoded by WP_085219141.1 or WP_085219655.1.
- ATP + H+ + Nicotinate D-ribonucleotide <=> Deamino-NAD+ + Diphosphate in the cytosol. Nicotinate-nucleotide adenylyltransferase (EC 2.7.7.18), encoded by WP_085218817.1.
- CMP + H2O => Cytidine + Phosphate in the cytosol. 5'-nucleotidase (CMP) (EC 3.1.3.91), encoded by WP_085217999.1.
- ATP + Cytidine => ADP + CMP + H+ in the cytosol. ATP:cytidine 5'-phosphotransferase (EC 2.7.1.48), no gene assigned.
- GTP + H2O => GMP + H+ + Diphosphate in the cytosol. Nucleoside triphosphate pyrophosphorylase (gtp) (EC 3.6.1.8), encoded by WP_085219049.1 or WP_085219564.1.
- ATP + H2O => AMP + H+ + Diphosphate in the cytosol. Nucleoside triphosphate pyrophosphorylase (atp) (EC 3.6.1.8), encoded by WP_085219049.1.
- ADP + Reduced thioredoxin => DADP + H2O + Oxidized thioredoxin in the cytosol. Ribonucleoside-diphosphate reductase (ADP) (EC 1.17.4.1), encoded by WP_085219273.1.
- ATP + DAMP <=> ADP + DADP in the cytosol. Deoxyadenylate kinase (EC 2.7.4.3), encoded by WP_085218142.1 or WP_085218221.1.
- ATP + DADP <=> ADP + DATP in the cytosol. Nucleoside-diphosphate kinase (ATP:dADP) (EC 2.7.4.6), encoded by WP_085219730.1.
- DATP + H2O => DAMP + H+ + Diphosphate in the cytosol. Nucleoside triphosphate pyrophosphorylase (datp) (EC 3.6.1.19), encoded by WP_085219049.1.
- GDP + Reduced thioredoxin => DGDP + H2O + Oxidized thioredoxin in the cytosol. Ribonucleoside-diphosphate reductase (GDP) (EC 1.17.4.1), encoded by WP_085219273.1.
- ATP + DGMP <=> ADP + DGDP in the cytosol. Deoxyguanylate kinase (dGMP:ATP) (EC 2.7.4.8), encoded by WP_085218470.1.
- ATP + DGDP <=> ADP + DGTP in the cytosol. Nucleoside-diphosphate kinase (ATP:dGDP) (EC 2.7.4.6), encoded by WP_085219730.1.
- DGTP + H2O => DGMP + H+ + Diphosphate in the cytosol. Nucleoside triphosphate pyrophosphorylase (dgtp) (EC 3.6.1.19), encoded by WP_085219049.1 or WP_085219564.1.
- DGTP + H2O => Deoxyguanosine + Inorganic triphosphate in the cytosol. Nucleoside triphosphate tripolyhydrolase (EC 3.1.5.1), encoded by WP_085217494.1.
- Reduced thioredoxin + UDP => DUDP + H2O + Oxidized thioredoxin in the cytosol. Ribonucleoside-diphosphate reductase (UDP) (EC 1.17.4.1), encoded by WP_085219273.1.

Genes: WP_085218221.1, WP_085218600.1, WP_085217263.1, WP_085219141.1, WP_085219655.1, WP_085218142.1, WP_085219243.1, WP_085218470.1, WP_085217358.1, WP_085217557.1, WP_085218186.1, WP_085218482.1, WP_085218656.1, WP_085219001.1, WP_085219052.1, WP_085219534.1, WP_085219043.1, WP_085217153.1, WP_085218468.1, WP_085219730.1, WP_085218817.1, WP_085217999.1, WP_085219049.1, WP_085219564.1, WP_085219094.1, WP_085217494.1, WP_085217942.1, WP_085218590.1, WP_085219273.1, WP_085218383.1